Organism: Atlantisia rogersi. Proteins placed by automatic annotation (unreviewed entries).

Sub-pathway: D-glyceraldehyde 3-phosphate and glycerone phosphate from D-glucose
Step 1 of 4: hexokinase (EC 2.7.1.1); glucokinase (EC 2.7.1.2). Genes: Hk1 (ATLROG_R07045, A0A7L3WNU4), Hk2 (ATLROG_R03219, A0A7L3WUA5)
  D-glucose + ATP = D-glucose 6-phosphate + ADP + H(+) [RHEA:17825]
  a D-hexose + ATP = a D-hexose 6-phosphate + ADP + H(+) [RHEA:22740]
  D-fructose + ATP = D-fructose 6-phosphate + ADP + H(+) [RHEA:16125]
Step 1 of 4: hexokinase (EC 2.7.1.1); glucokinase (EC 2.7.1.2); mannokinase (EC 2.7.1.7). Genes: Hk3 (ATLROG_R02823, A0A7L3W764)
  D-glucose + ATP = D-glucose 6-phosphate + ADP + H(+) [RHEA:17825]
  a D-hexose + ATP = a D-hexose 6-phosphate + ADP + H(+) [RHEA:22740]
  D-fructose + ATP = D-fructose 6-phosphate + ADP + H(+) [RHEA:16125]
  D-mannose + ATP = D-mannose 6-phosphate + ADP + H(+) [RHEA:11028]
Step 2 of 4: glucose-6-phosphate isomerase (EC 5.3.1.9). Genes: Gpi (ATLROG_R10748, A0A7L3WMT8)
  alpha-D-glucose 6-phosphate = beta-D-fructose 6-phosphate [RHEA:11816]
Step 3 of 4: 6-phosphofructokinase (EC 2.7.1.11). Genes: Pfkp (ATLROG_R00112, A0A7L3WEQ8), Pfkm_0 (ATLROG_R11670, A0A7L3WWU8), Pfkm_2 (ATLROG_R11980, A0A7L3X4B5), Pfkl (ATLROG_R02811, A0A7L3X5Z5), Pfkm_1 (ATLROG_R07627, A0A7L3X6D2)
  beta-D-fructose 6-phosphate + ATP = beta-D-fructose 1,6-bisphosphate + ADP + H(+) [RHEA:16109]
Step 4 of 4: fructose-bisphosphate aldolase (EC 4.1.2.13). Genes: Aldoc (ATLROG_R02804, A0A7L3W590), Aldoa (ATLROG_R12585, A0A7L3WZT0), Aldob (ATLROG_R12294, A0A7L3X3R2)
  beta-D-fructose 1,6-bisphosphate = D-glyceraldehyde 3-phosphate + dihydroxyacetone phosphate [RHEA:14729]

Sub-pathway: D-glyceraldehyde 3-phosphate from glycerone phosphate
Step 1 of 1: triose-phosphate isomerase (EC 5.3.1.1); methylglyoxal synthase (EC 4.2.3.3). Genes: Tpi1 (ATLROG_R00441, A0A7L3WHF0)
  D-glyceraldehyde 3-phosphate = dihydroxyacetone phosphate [RHEA:18585]
  dihydroxyacetone phosphate = methylglyoxal + phosphate [RHEA:17937]

Sub-pathway: pyruvate from D-glyceraldehyde 3-phosphate
Step 1 of 5: glyceraldehyde-3-phosphate dehydrogenase (phosphorylating) (EC 1.2.1.12); glyceraldehyde-3-phosphate dehydrogenase (NAD(P)(+)) (phosphorylating) (EC 1.2.1.59). Genes: Gapdh (ATLROG_R03177, A0A7L3WCF0)
  D-glyceraldehyde 3-phosphate + phosphate + NAD(+) = (2R)-3-phospho-glyceroyl phosphate + NADH + H(+) [RHEA:10300]
  S-nitroso-L-cysteinyl-[GAPDH] + L-cysteinyl-[protein] = L-cysteinyl-[GAPDH] + S-nitroso-L-cysteinyl-[protein] [RHEA:66684]
Step 2 of 5: phosphoglycerate kinase (EC 2.7.2.3). Genes: Pgk (ATLROG_R06502, A0A7L3WTL8)
  (2R)-3-phosphoglycerate + ATP = (2R)-3-phospho-glyceroyl phosphate + ADP [RHEA:14801]
Step 4 of 5: phosphopyruvate hydratase (EC 4.2.1.11). Genes: Eno1 (ATLROG_R09768, A0A7L3WIN2)
  (2R)-2-phosphoglycerate = phosphoenolpyruvate + H2O [RHEA:10164]
Step 5 of 5: pyruvate kinase (EC 2.7.1.40). Genes: Pkm (ATLROG_R03220, A0A7L3X1D3)
  pyruvate + ATP = phosphoenolpyruvate + ADP + H(+) [RHEA:18157]

Not placed at a step:
Other members. Genes: Eno2 (ATLROG_R03088, A0A7L3WC34), Eno4 (ATLROG_R10287, A0A7L3WPQ2)

Pathway: glycolysis (carbohydrate degradation) in Atlantisia rogersi.
